Organism: Larkinella humicola. Proteins placed by automatic annotation (unreviewed entries).

Sub-pathway: D-glycero-alpha-D-manno-heptose 7-phosphate and D-glycero-beta-D-manno-heptose 7-phosphate from sedoheptulose 7-phosphate
Step 1 of 1: D-sedoheptulose-7-phosphate isomerase (EC 5.3.1.28). Genes: lpcA (F0P93_16360, A0A5N1JHF0)
  2 D-sedoheptulose 7-phosphate = D-glycero-alpha-D-manno-heptose 7-phosphate + D-glycero-beta-D-manno-heptose 7-phosphate [RHEA:27489]

Pathway: D-glycero-D-manno-heptose 7-phosphate biosynthesis (carbohydrate biosynthesis) in Larkinella humicola.
